Organism: Sphingobacterium zhuxiongii. Proteins placed by automatic annotation (unreviewed entries).

Sub-pathway: AMP from ADP
Step 1 of 1: adenylate kinase (EC 2.7.4.3). Genes: adk (GFH32_05795, A0A5Q0Q712)
  AMP + ATP = 2 ADP [RHEA:12973]

Sub-pathway: AMP from adenine
Step 1 of 1: adenine phosphoribosyltransferase (EC 2.4.2.7). Genes: apt (GFH32_06515, A0A5Q0QA09)
  AMP + diphosphate = 5-phospho-alpha-D-ribose 1-diphosphate + adenine [RHEA:16609]

Pathway: AMP biosynthesis via salvage pathway (purine metabolism) in Sphingobacterium zhuxiongii.
